Lipoic acid metabolism - Achromobacter veterisilvae
KEGG pathway avh00785
Organism: Achromobacter veterisilvae (Prokaryotes > Bacteria > Betaproteobacteria > Achromobacter)
The steps and any description are KEGG's general ones. This genome's genes are matched to them by orthology.
Only part of this genome's gene assignments is listed here.
Class: Metabolism > Metabolism of cofactors and vitamins

## Pyruvate oxidation, pyruvate => acetyl-CoA (module M00307, complete in this genome)
Step 1: Pyruvate + Thiamin diphosphate => 2-(alpha-Hydroxyethyl)thiamine diphosphate. Pyruvate + Thiamin diphosphate <=> 2-(alpha-Hydroxyethyl)thiamine diphosphate + CO2 (R00014, EC 1.2.4.1). Catalysed by pyruvate dehydrogenase E1 component: mdeB (WHX56_12460), aceE (WHX56_16205), aceE (WHX56_17660).
Step 2: 2-(alpha-Hydroxyethyl)thiamine diphosphate + Enzyme N6-(lipoyl)lysine <=> [Dihydrolipoyllysine-residue acetyltransferase] S-acetyldihydrolipoyllysine + Thiamin diphosphate (R03270, EC 1.2.4.1). Catalysed by pyruvate dehydrogenase E1 component: mdeB, aceE.
Step 3: [Dihydrolipoyllysine-residue acetyltransferase] S-acetyldihydrolipoyllysine => Acetyl-CoA + Enzyme N6-(dihydrolipoyl)lysine. Acetyl-CoA + Enzyme N6-(dihydrolipoyl)lysine <=> CoA + [Dihydrolipoyllysine-residue acetyltransferase] S-acetyldihydrolipoyllysine (R02569, EC 2.3.1.12). Catalysed by pyruvate dehydrogenase E2 component (dihydrolipoyllysine-residue acetyltransferase): aceF (WHX56_17665).
* Alternative to steps 1-3: Pyruvate => Acetyl-CoA. Pyruvate + CoA + NAD+ <=> Acetyl-CoA + CO2 + NADH + H+ (R00209, EC 1.2.1.104). Catalysed by pyruvate dehydrogenase E1 component: mdeB, aceE; dihydrolipoyl dehydrogenase: lpdA (WHX56_17345); pyruvate dehydrogenase E2 component (dihydrolipoyllysine-residue acetyltransferase): aceF.
Step 4: Enzyme N6-(dihydrolipoyl)lysine <=> Enzyme N6-(lipoyl)lysine. Enzyme N6-(dihydrolipoyl)lysine + NAD+ <=> Enzyme N6-(lipoyl)lysine + NADH + H+ (R07618, EC 1.8.1.4). Catalysed by dihydrolipoyl dehydrogenase: lpdA.

## Lipoic acid biosynthesis, plants and bacteria, octanoyl-ACP => dihydrolipoyl-E2/H (module M00881, complete in this genome)
Step 1: Octanoyl-[acp] => [Lipoyl-carrier protein E2]-N6-octanoyl-L-lysine. Octanoyl-[acp] + Lipoyl-carrier protein E2 <=> [Lipoyl-carrier protein E2]-N6-octanoyl-L-lysine + Acyl-carrier protein (R12427, EC 2.3.1.181). Catalysed by lipoyl(octanoyl) transferase: lipB (WHX56_03655).
Step 2: [Lipoyl-carrier protein E2]-N6-octanoyl-L-lysine => Enzyme N6-(dihydrolipoyl)lysine. [Lipoyl-carrier protein E2]-N6-octanoyl-L-lysine + [Fe-S] cluster scaffold protein carrying a [4Fe-4S]2+ cluster + 2 S-Adenosyl-L-methionine + 2 Reduced [2Fe-2S] ferredoxin + 8 H+ <=> Enzyme N6-(dihydrolipoyl)lysine + [Fe-S] cluster scaffold protein + 2 Hydrogen sulfide + 4 Fe2+ + 2 L-Methionine + 2 5'-Deoxyadenosine + 2 Oxidized [2Fe-2S] ferredoxin (R12423, EC 2.8.1.8). Catalysed by lipoyl synthase: lipA (WHX56_03640).
Step 3: From the substrate of step 1: Octanoyl-[acp] => [Glycine cleavage system H]-N6-octanoyl-L-lysine. Octanoyl-[acp] + Glycine cleavage system H <=> [Glycine cleavage system H]-N6-octanoyl-L-lysine + Acyl-carrier protein (R12428, EC 2.3.1.181). Catalysed by lipoyl(octanoyl) transferase: lipB.
Step 4: [Glycine cleavage system H]-N6-octanoyl-L-lysine => Dihydrolipoylprotein. [Glycine cleavage system H]-N6-octanoyl-L-lysine + [Fe-S] cluster scaffold protein carrying a [4Fe-4S]2+ cluster + 2 S-Adenosyl-L-methionine + 2 Reduced [2Fe-2S] ferredoxin + 8 H+ <=> Dihydrolipoylprotein + [Fe-S] cluster scaffold protein + 2 Hydrogen sulfide + 4 Fe2+ + 2 L-Methionine + 2 5'-Deoxyadenosine + 2 Oxidized [2Fe-2S] ferredoxin (R12424, EC 2.8.1.8). Catalysed by lipoyl synthase: lipA.

## Glycine cleavage system (module M00621, complete in this genome)
Step 1: Glycine + Lipoylprotein <=> [Protein]-S8-aminomethyldihydrolipoyllysine + CO2 (R03425, EC 1.4.4.2). Catalysed by glycine cleavage system P protein (glycine dehydrogenase): gcvP (WHX56_00060).
Step 2: [Protein]-S8-aminomethyldihydrolipoyllysine + Tetrahydrofolate <=> Dihydrolipoylprotein + 5,10-Methylenetetrahydrofolate + Ammonia (R04125, EC 2.1.2.10). Catalysed by glycine cleavage system T protein (aminomethyltransferase): gcvT (WHX56_00070).
Step 3: Dihydrolipoylprotein <=> Lipoylprotein. Dihydrolipoylprotein + NAD+ <=> Lipoylprotein + NADH + H+ (R03815, EC 1.8.1.4). Catalysed by dihydrolipoyl dehydrogenase: lpdA.
Step 4: From the substrate of step 2: Glycine + Tetrahydrofolate => Ammonia + 5,10-Methylenetetrahydrofolate. Glycine + Tetrahydrofolate + NAD+ <=> 5,10-Methylenetetrahydrofolate + Ammonia + CO2 + NADH + H+ (R01221, EC 1.4.1.27). Catalysed by glycine cleavage system P protein (glycine dehydrogenase): gcvP; dihydrolipoyl dehydrogenase: lpdA; glycine cleavage system T protein (aminomethyltransferase): gcvT; glycine cleavage system H protein: gcvH (WHX56_00065).

## Further reactions
* Links Enzyme N6-(dihydrolipoyl)lysine + 2-Methylpropanoyl-CoA and [Dihydrolipoyllysine-residue (2-methylpropanoyl)transferase] S-(2-methylpropanoyl)dihydrolipoyllysine. 2-Methylpropanoyl-CoA + Enzyme N6-(dihydrolipoyl)lysine <=> CoA + [Dihydrolipoyllysine-residue (2-methylpropanoyl)transferase] S-(2-methylpropanoyl)dihydrolipoyllysine (R02662, EC 2.3.1.168). Catalysed by 2-oxoisovalerate dehydrogenase E2 component (dihydrolipoyl transacylase): WHX56_17340.
* Links Enzyme N6-(dihydrolipoyl)lysine + (S)-2-Methylbutanoyl-CoA and [Dihydrolipoyllysine-residue (2-methylpropanoyl)transferase] S-(2-methylbutanoyl)dihydrolipoyllysine. (S)-2-Methylbutanoyl-CoA + Enzyme N6-(dihydrolipoyl)lysine <=> CoA + [Dihydrolipoyllysine-residue (2-methylpropanoyl)transferase] S-(2-methylbutanoyl)dihydrolipoyllysine (R03174, EC 2.3.1.168). Catalysed by 2-oxoisovalerate dehydrogenase E2 component (dihydrolipoyl transacylase): WHX56_17340.
* Links Enzyme N6-(dihydrolipoyl)lysine + 3-Methylbutanoyl-CoA and [Dihydrolipoyllysine-residue (2-methylpropanoyl)transferase] S-(3-methylbutanoyl)dihydrolipoyllysine. 3-Methylbutanoyl-CoA + Enzyme N6-(dihydrolipoyl)lysine <=> CoA + [Dihydrolipoyllysine-residue (2-methylpropanoyl)transferase] S-(3-methylbutanoyl)dihydrolipoyllysine (R04097, EC 2.3.1.168). Catalysed by 2-oxoisovalerate dehydrogenase E2 component (dihydrolipoyl transacylase): WHX56_17340.
* 2-Oxoglutarate + Thiamin diphosphate => 3-Carboxy-1-hydroxypropyl-ThPP. 2-Oxoglutarate + Thiamin diphosphate <=> 3-Carboxy-1-hydroxypropyl-ThPP + CO2 (R00621, EC 1.2.4.2). Catalysed by 2-oxoglutarate dehydrogenase E1 component: WHX56_12490.
* 3-Carboxy-1-hydroxypropyl-ThPP + Enzyme N6-(lipoyl)lysine <=> [Dihydrolipoyllysine-residue succinyltransferase] S-succinyldihydrolipoyllysine + Thiamin diphosphate (R03316, EC 1.2.4.2). Catalysed by 2-oxoglutarate dehydrogenase E1 component: WHX56_12490.
* Links Thiamin diphosphate + 3-Methyl-2-oxobutanoic acid and 2-Methyl-1-hydroxypropyl-ThPP. 3-Methyl-2-oxobutanoic acid + Thiamin diphosphate <=> 2-Methyl-1-hydroxypropyl-ThPP + CO2 (R07599, EC 1.2.4.4). Catalysed by 2-oxoisovalerate dehydrogenase E1 component subunit alpha: WHX56_17330; 2-oxoisovalerate dehydrogenase E1 component: WHX56_11340.
* Links 2-Methyl-1-hydroxypropyl-ThPP + Enzyme N6-(lipoyl)lysine and Thiamin diphosphate + [Dihydrolipoyllysine-residue (2-methylpropanoyl)transferase] S-(2-methylpropanoyl)dihydrolipoyllysine. 2-Methyl-1-hydroxypropyl-ThPP + Enzyme N6-(lipoyl)lysine <=> [Dihydrolipoyllysine-residue (2-methylpropanoyl)transferase] S-(2-methylpropanoyl)dihydrolipoyllysine + Thiamin diphosphate (R07600, EC 1.2.4.4). Catalysed by 2-oxoisovalerate dehydrogenase E1 component subunit alpha: WHX56_17330; 2-oxoisovalerate dehydrogenase E1 component: WHX56_11340.
* Links Thiamin diphosphate + 4-Methyl-2-oxopentanoate and 3-Methyl-1-hydroxybutyl-ThPP. 4-Methyl-2-oxopentanoate + Thiamin diphosphate <=> 3-Methyl-1-hydroxybutyl-ThPP + CO2 (R07601, EC 1.2.4.4). Catalysed by 2-oxoisovalerate dehydrogenase E1 component subunit alpha: WHX56_17330; 2-oxoisovalerate dehydrogenase E1 component: WHX56_11340.
* Links 3-Methyl-1-hydroxybutyl-ThPP + Enzyme N6-(lipoyl)lysine and Thiamin diphosphate + [Dihydrolipoyllysine-residue (2-methylpropanoyl)transferase] S-(3-methylbutanoyl)dihydrolipoyllysine. 3-Methyl-1-hydroxybutyl-ThPP + Enzyme N6-(lipoyl)lysine <=> [Dihydrolipoyllysine-residue (2-methylpropanoyl)transferase] S-(3-methylbutanoyl)dihydrolipoyllysine + Thiamin diphosphate (R07602, EC 1.2.4.4). Catalysed by 2-oxoisovalerate dehydrogenase E1 component subunit alpha: WHX56_17330; 2-oxoisovalerate dehydrogenase E1 component: WHX56_11340.
* Links Thiamin diphosphate + (S)-3-Methyl-2-oxopentanoic acid and 2-Methyl-1-hydroxybutyl-ThPP. (S)-3-Methyl-2-oxopentanoic acid + Thiamin diphosphate <=> 2-Methyl-1-hydroxybutyl-ThPP + CO2 (R07603, EC 1.2.4.4). Catalysed by 2-oxoisovalerate dehydrogenase E1 component subunit alpha: WHX56_17330; 2-oxoisovalerate dehydrogenase E1 component: WHX56_11340.
* Links 2-Methyl-1-hydroxybutyl-ThPP + Enzyme N6-(lipoyl)lysine and Thiamin diphosphate + [Dihydrolipoyllysine-residue (2-methylpropanoyl)transferase] S-(2-methylbutanoyl)dihydrolipoyllysine. 2-Methyl-1-hydroxybutyl-ThPP + Enzyme N6-(lipoyl)lysine <=> [Dihydrolipoyllysine-residue (2-methylpropanoyl)transferase] S-(2-methylbutanoyl)dihydrolipoyllysine + Thiamin diphosphate (R07604, EC 1.2.4.4). Catalysed by 2-oxoisovalerate dehydrogenase E1 component subunit alpha: WHX56_17330; 2-oxoisovalerate dehydrogenase E1 component: WHX56_11340.
* [Dihydrolipoyllysine-residue succinyltransferase] S-glutaryldihydrolipoyllysine => Enzyme N6-(dihydrolipoyl)lysine + Glutaryl-CoA. Glutaryl-CoA + Enzyme N6-(dihydrolipoyl)lysine <=> CoA + [Dihydrolipoyllysine-residue succinyltransferase] S-glutaryldihydrolipoyllysine (R02571, EC 2.3.1.61). Catalysed by 2-oxoglutarate dehydrogenase E2 component (dihydrolipoamide succinyltransferase): odhB (WHX56_12495).
* [Dihydrolipoyllysine-residue succinyltransferase] S-succinyldihydrolipoyllysine => Succinyl-CoA + Enzyme N6-(dihydrolipoyl)lysine. Succinyl-CoA + Enzyme N6-(dihydrolipoyl)lysine <=> CoA + [Dihydrolipoyllysine-residue succinyltransferase] S-succinyldihydrolipoyllysine (R02570, EC 2.3.1.61). Catalysed by 2-oxoglutarate dehydrogenase E2 component (dihydrolipoamide succinyltransferase): odhB.
* (R)-Lipoate => Lipoyl-AMP. ATP + (R)-Lipoate <=> Diphosphate + Lipoyl-AMP (R07770, EC 6.3.1.20). Catalysed by lipoate---protein ligase: WHX56_18305.
* Octanoic acid => [Lipoyl-carrier protein E2]-N6-octanoyl-L-lysine. ATP + Octanoic acid + Lipoyl-carrier protein E2 <=> [Lipoyl-carrier protein E2]-N6-octanoyl-L-lysine + AMP + Diphosphate (R12429, EC 6.3.1.20). Catalysed by lipoate---protein ligase: WHX56_18305.
* (R)-Lipoate => Lipoylprotein. ATP + (R)-Lipoate + Glycine cleavage system H <=> Lipoylprotein + AMP + Diphosphate (R12433, EC 6.3.1.20). Catalysed by lipoate---protein ligase: WHX56_18305.
* Dihydrolipoate => Dihydrolipoyl-AMP. ATP + Dihydrolipoate <=> Dihydrolipoyl-AMP + Diphosphate (R12434). Catalysed by lipoate---protein ligase: WHX56_18305.
* (R)-Lipoate => Enzyme N6-(lipoyl)lysine. ATP + (R)-Lipoate + Lipoyl-carrier protein E2 <=> Enzyme N6-(lipoyl)lysine + AMP + Diphosphate (R12449, EC 6.3.1.20). Catalysed by lipoate---protein ligase: WHX56_18305.

## Modules complete in this genome
* Glycine cleavage system (M00621)
* Pyruvate oxidation, pyruvate => acetyl-CoA (M00307)
* Lipoic acid biosynthesis, plants and bacteria, octanoyl-ACP => dihydrolipoyl-E2/H (M00881)
